Organism: Flavobacterium gillisiae. Proteins placed by automatic annotation (unreviewed entries).

Sub-pathway: 1,4-dihydroxy-2-naphthoate from chorismate
Step 2 of 7: 2-succinyl-5-enolpyruvyl-6-hydroxy-3-cyclohexene-1-carboxylic-acid synthase (EC 2.2.1.9). Genes: menD (SAMN05443667_103127, A0A1H3ZZM3)
  isochorismate + 2-oxoglutarate + H(+) = 5-enolpyruvoyl-6-hydroxy-2-succinyl-cyclohex-3-ene-1-carboxylate + CO2 [RHEA:25593]
Step 6 of 7: 1,4-dihydroxy-2-naphthoyl-CoA synthase (EC 4.1.3.36). Genes: menB (SAMN05443667_103120, A0A1H3ZY74)
  2-succinylbenzoyl-CoA + H(+) = 1,4-dihydroxy-2-naphthoyl-CoA + H2O [RHEA:26562]

Pathway: 1,4-dihydroxy-2-naphthoate biosynthesis (quinol/quinone metabolism) in Flavobacterium gillisiae.
